One subsystem of AGORA2 Clostridium polysaccharolyticum DSM 1801, a genome-scale metabolic model of Clostridium polysaccharolyticum DSM 1801, version 2.01: 4 reactions and 4 genes.

1. UTP-Glucose-1-Phosphate Uridylyltransferase, EC 2.7.7.9
   D-Glucose 1-phosphate + H+ + UTP <=> Diphosphate + UDPglucose  (cytosol)

2. UDPglucose 4-Epimerase, EC 5.1.3.2
   UDPglucose <=> UDP-D-galactose(2-)  (cytosol)
   Genes: BMY85_RS13970 or BMY85_RS08360

3. b-galactosidase, EC 3.2.1.23
   H2O + Lactose => D-Galactose + D-glucose  (cytosol)
   Genes: BMY85_RS08510

4. Galactokinase, EC 2.7.1.6
   ATP + D-Galactose => ADP + D-galactopyranose 1-phosphate + H+  (cytosol)
   Genes: BMY85_RS13965

Genes: BMY85_RS13965, BMY85_RS08510, BMY85_RS13970, BMY85_RS08360

Subsystem: Galactose metabolism